Pathway: Cationic antimicrobial peptide (CAMP) resistance - Rubrobacter xylanophilus
KEGG pathway rxy01503
Organism: Rubrobacter xylanophilus (Prokaryotes > Bacteria > Actinomycetota > Rubrobacter)
Derived from the reference map by orthology, which does not show that the pathway is active here.
Class: Human Diseases > Drug resistance: antimicrobial

## Genes
* Rxyl_2294: cell wall hydrolase/autolysin [K01448; EC 3.5.1.28]
* Rxyl_0601: PDZ/DHR/GLGF [K04771; EC 3.4.21.107]
* Rxyl_0667: peptidase S1 and S6, chymotrypsin/Hap [K04771; EC 3.4.21.107]
